EMBL GEMs Syntrophomonas palmitatica JCM 14374: Membrane Lipid Metabolism
Organism: Syntrophomonas palmitatica JCM 14374
42 reactions and 21 genes.
The model file names no subsystems; reactions are grouped by the subsystem or pathway that their identifiers have in BiGG, VMH, KEGG or MetaCyc, so a group may be only a fragment of its pathway.

- Acetyl-CoA + Butanoyl-CoA <-> 3-Oxohexanoyl-CoA + CoA in the cytosol. Acetyl-CoA C-acyltransferase (butanoyl-CoA) (r) (EC 2.3.1.9), no gene assigned.
- 3-Oxohexanoyl-CoA + H+ + NADH <-> (S)-3-Hydroxyhexanoyl-CoA + NAD+ in the cytosol. 3-hydroxyacyl-CoA dehydrogenase (3-oxohexanoyl-CoA) (EC 1.1.1.35), encoded by WP_054693208.1 or WP_054695568.1.
- (S)-3-Hydroxyhexanoyl-CoA <-> H2O + Trans-Hex-2-enoyl-CoA in the cytosol. 3-hydroxyacyl-CoA dehydratase (3-hydroxyhexanoyl-CoA) (EC 4.2.1.74), encoded by WP_054693227.1 or WP_054694266.1 or WP_054694617.1 or WP_054695285.1 or WP_054695406.1 or WP_054696269.1 or WP_054696502.1 or WP_083453936.1.
- FAD + Hexanoyl-CoA (n-C6:0CoA) <-> FADH2 + Trans-Hex-2-enoyl-CoA in the cytosol. Acyl-CoA dehydrogenase (hexanoyl-CoA) (EC 1.3.99.3), encoded by WP_054692298.1 or WP_054695363.1.
- (S)-3-Hydroxyhexanoyl-CoA + NAD+ -> 3-Oxohexanoyl-CoA + H+ + NADH in the cytosol. 3-hydroxyacyl-CoA dehydrogenase (3-oxohexanoyl-CoA) (EC 1.1.1.35), encoded by WP_054693235.1 or WP_054698109.1.
- Acetyl-CoA + Hexanoyl-CoA (n-C6:0CoA) <-> 3-Oxooctanoyl-CoA + CoA in the cytosol. Acetyl-CoA C-acyltransferase (hexanoyl-CoA) (r) (EC 2.3.1.9), no gene assigned.
- 3-Oxooctanoyl-CoA + H+ + NADH <-> (S)-3-Hydroxyoctanoyl-CoA + NAD+ in the cytosol. 3-hydroxyacyl-CoA dehydrogenase (3-oxooctanoyl-CoA) (EC 1.1.1.35), encoded by WP_054693208.1 or WP_054695568.1.
- (S)-3-Hydroxyoctanoyl-CoA <-> H2O + Trans-Oct-2-enoyl-CoA in the cytosol. 3-hydroxyacyl-CoA dehydratase (3-hydroxyoctanoyl-CoA) (EC 4.2.1.74), encoded by WP_054693227.1 or WP_054694266.1 or WP_054694617.1 or WP_054695285.1 or WP_054695406.1 or WP_054696269.1 or WP_054696502.1 or WP_083453936.1.
- FAD + Octanoyl-CoA (n-C8:0CoA) <-> FADH2 + Trans-Oct-2-enoyl-CoA in the cytosol. Acyl-CoA dehydrogenase (octanoyl-CoA) (EC 1.3.99.3), encoded by WP_054692298.1 or WP_054695363.1.
- (S)-3-Hydroxyoctanoyl-CoA + NAD+ -> 3-Oxooctanoyl-CoA + H+ + NADH in the cytosol. 3-hydroxyacyl-CoA dehydrogenase (3-oxooctanoyl-CoA) (EC 1.1.1.35), encoded by WP_054693235.1 or WP_054698109.1.
- Acetyl-CoA + Tetradecanoyl-CoA (n-C14:0CoA) <-> 3-Oxohexadecanoyl-CoA + CoA in the cytosol. Acetyl-CoA C-acyltransferase (tetradecanoyl-CoA) (r) (EC 2.3.1.9), no gene assigned.
- 3-Oxohexadecanoyl-CoA + H+ + NADH <-> (S)-3-Hydroxyhexadecanoyl-CoA + NAD+ in the cytosol. 3-hydroxyacyl-CoA dehydrogenase (3-oxohexadecanoyl-CoA) (EC 1.1.1.35), encoded by WP_054693208.1 or WP_054695568.1.
- (S)-3-Hydroxyhexadecanoyl-CoA <-> H2O + Trans-Hexadec-2-enoyl-CoA in the cytosol. 3-hydroxyacyl-CoA dehydratase (3-hydroxyhexadecanoyl-CoA) (EC 4.2.1.74), encoded by WP_054693227.1 or WP_054694266.1 or WP_054694617.1 or WP_054695285.1 or WP_054695406.1 or WP_054696269.1 or WP_054696502.1 or WP_083453936.1.
- FAD + Palmitoyl-CoA (n-C16:0CoA) <-> FADH2 + Trans-Hexadec-2-enoyl-CoA in the cytosol. Acyl-CoA dehydrogenase (hexadecanoyl-CoA) (EC 1.3.99.3), encoded by WP_054692298.1 or WP_054695363.1.
- Hexadecenoyl-CoA (n-C16:1CoA) <-> Trans-Hexadec-2-enoyl-CoA in the cytosol. 3-cis-2-trans-enoyl-CoA isomerase (EC 5.3.3.8), encoded by WP_054693227.1 or WP_054694266.1 or WP_054694617.1 or WP_054695285.1 or WP_054695406.1 or WP_054696269.1 or WP_054698109.1 or WP_083453936.1.
- (S)-3-Hydroxyhexadecanoyl-CoA + NAD+ -> 3-Oxohexadecanoyl-CoA + H+ + NADH in the cytosol. 3-hydroxyacyl-CoA dehydrogenase (3-oxohexadecanoyl-CoA) (EC 1.1.1.35), encoded by WP_054693235.1 or WP_054698109.1.
- Acetyl-CoA + ATP + Bicarbonate -> ADP + H+ + Malonyl-CoA + Phosphate in the cytosol. Acetyl-CoA carboxylase (EC 6.4.1.2), encoded by (WP_054692676.1 and WP_054697299.1 and WP_054697302.1 and WP_083453807.1) or (WP_054692676.1 and WP_054696437.1 and WP_054697299.1 and WP_054697302.1 and WP_083453807.1).
- Acyl carrier protein + Malonyl-CoA <-> CoA + Malonyl-[acyl-carrier protein] in the cytosol. Malonyl-CoA-ACP transacylase (EC 2.3.1.86), encoded by WP_054697289.1 or (WP_054697289.1 and WP_054697295.1).
- Acetyl-ACP + H+ + Malonyl-[acyl-carrier protein] -> Acyl carrier protein + Acetoacetyl-ACP + CO2 in the cytosol. Beta-ketoacyl-ACP synthase (EC 2.3.1.86), no gene assigned.
- Acyl carrier protein + Acetyl-CoA <-> Acetyl-ACP + CoA in the cytosol. Acetyl-CoA ACP transacylase (EC 2.3.1.86), no gene assigned.
- Butanoyl-CoA + FAD <-> Crotonoyl-CoA + FADH2 in the cytosol. Acyl-CoA dehydrogenase (butanoyl-CoA) (EC 1.3.99.3), encoded by WP_054692298.1 or WP_054695363.1.
- (S)-3-Hydroxybutanoyl-CoA <-> Crotonoyl-CoA + H2O in the cytosol. 3-hydroxyacyl-CoA dehydratase (3-hydroxybutanoyl-CoA) (EC 4.2.1.55), encoded by WP_054693227.1 or WP_054694266.1 or WP_054694617.1 or WP_054695285.1 or WP_054695406.1 or WP_054696269.1 or WP_083453936.1.
- Decanoyl-CoA (n-C10:0CoA) + FAD <-> Trans-Dec-2-enoyl-CoA + FADH2 in the cytosol. Acyl-CoA dehydrogenase (decanoyl-CoA) (EC 1.3.99.3), encoded by WP_054692298.1 or WP_054695363.1.
- (S)-3-Hydroxydecanoyl-CoA <-> Trans-Dec-2-enoyl-CoA + H2O in the cytosol. 3-hydroxyacyl-CoA dehydratase (3-hydroxydecanoyl-CoA) (EC 4.2.1.74), encoded by WP_054693227.1 or WP_054694266.1 or WP_054694617.1 or WP_054695285.1 or WP_054695406.1 or WP_054696269.1 or WP_054696502.1 or WP_083453936.1.
- Dodecanoyl-CoA (n-C12:0CoA) + FAD -> Trans-Dodec-2-enoyl-CoA + FADH2 in the cytosol. Acyl-CoA dehydrogenase (dodecanoyl-CoA) (EC 1.3.99.3), encoded by WP_054692298.1 or WP_054695363.1.
- (S)-3-Hydroxydodecanoyl-CoA <-> Trans-Dodec-2-enoyl-CoA + H2O in the cytosol. 3-hydroxyacyl-CoA dehydratase (3-hydroxydodecanoyl-CoA) (EC 4.2.1.74), encoded by WP_054693227.1 or WP_054694266.1 or WP_054694617.1 or WP_054695285.1 or WP_054695406.1 or WP_054696269.1 or WP_083453936.1.
- FAD + Tetradecanoyl-CoA (n-C14:0CoA) <-> FADH2 + Trans-Tetradec-2-enoyl-CoA in the cytosol. Acyl-CoA dehydrogenase (tetradecanoyl-CoA) (EC 1.3.99.3), encoded by WP_054692298.1 or WP_054695363.1.
- Tetradecenoyl-CoA (n-C14:1CoA) <-> Trans-Tetradec-2-enoyl-CoA in the cytosol. 3-cis-2-trans-enoyl-CoA isomerase (EC 5.3.3.8), encoded by WP_054693227.1 or WP_054694266.1 or WP_054694617.1 or WP_054695285.1 or WP_054695406.1 or WP_054696269.1 or WP_054698109.1 or WP_083453936.1.
- (S)-3-Hydroxytetradecanoyl-CoA <-> H2O + Trans-Tetradec-2-enoyl-CoA in the cytosol. 3-hydroxyacyl-CoA dehydratase (3-hydroxytetradecanoyl-CoA) (EC 4.2.1.74), encoded by WP_054693227.1 or WP_054694266.1 or WP_054694617.1 or WP_054695285.1 or WP_054695406.1 or WP_054696269.1 or WP_054696502.1 or WP_083453936.1.
- FAD + Stearoyl-CoA (n-C18:0CoA) <-> FADH2 + Trans-Octadec-2-enoyl-CoA in the cytosol. Acyl-CoA dehydrogenase (octadecanoyl-CoA), encoded by WP_054692298.1 or WP_054695363.1.
- Octadecenoyl-CoA (n-C18:1CoA) <-> Trans-Octadec-2-enoyl-CoA in the cytosol. 3-cis-2-trans-enoyl-CoA isomerase (EC 5.3.3.8), encoded by WP_054693227.1 or WP_054694266.1 or WP_054694617.1 or WP_054695285.1 or WP_054695406.1 or WP_054696269.1 or WP_054698109.1 or WP_083453936.1.
- (S)-3-Hydroxyoctadecanoyl-CoA <-> H2O + Trans-Octadec-2-enoyl-CoA in the cytosol. 3-hydroxyacyl-CoA dehydratase (3-hydroxyoctadecanoyl-CoA) (EC 4.2.1.134), encoded by WP_054693227.1 or WP_054694266.1 or WP_054694617.1 or WP_054695285.1 or WP_054695406.1 or WP_054696269.1 or WP_083453936.1.
- Acetoacetyl-CoA + H+ + NADH <-> (S)-3-Hydroxybutanoyl-CoA + NAD+ in the cytosol. 3-hydroxyacyl-CoA dehydrogenase (acetoacetyl-CoA) (EC 1.1.1.35), encoded by WP_054693208.1 or WP_054695568.1.
- (S)-3-Hydroxybutanoyl-CoA + NAD+ -> Acetoacetyl-CoA + H+ + NADH in the cytosol. 3-hydroxyacyl-CoA dehydrogenase (acetoacetyl-CoA) (EC 1.1.1.35), encoded by WP_054693235.1 or WP_054698109.1.
- 3-Oxodecanoyl-CoA + H+ + NADH <-> (S)-3-Hydroxydecanoyl-CoA + NAD+ in the cytosol. 3-hydroxyacyl-CoA dehydrogenase (3-oxodecanoyl-CoA) (EC 1.1.1.35), encoded by WP_054693208.1 or WP_054695568.1.
- (S)-3-Hydroxydecanoyl-CoA + NAD+ -> 3-Oxodecanoyl-CoA + H+ + NADH in the cytosol. 3-hydroxyacyl-CoA dehydrogenase (3-oxodecanoyl-CoA) (EC 1.1.1.35), encoded by WP_054693235.1 or WP_054698109.1.
- 3-Oxododecanoyl-CoA + H+ + NADH <-> (S)-3-Hydroxydodecanoyl-CoA + NAD+ in the cytosol. 3-hydroxyacyl-CoA dehydrogenase (3-oxododecanoyl-CoA) (EC 1.1.1.35), encoded by WP_054693208.1 or WP_054695568.1.
- (S)-3-Hydroxydodecanoyl-CoA + NAD+ -> 3-Oxododecanoyl-CoA + H+ + NADH in the cytosol. 3-hydroxyacyl-CoA dehydrogenase (3-oxododecanoyl-CoA) (EC 1.1.1.35), encoded by WP_054693235.1 or WP_054698109.1.
- 3-Oxotetradecanoyl-CoA + H+ + NADH <-> (S)-3-Hydroxytetradecanoyl-CoA + NAD+ in the cytosol. 3-hydroxyacyl-CoA dehydrogenase (3-oxotetradecanoyl-CoA) (EC 1.1.1.35), encoded by WP_054693208.1 or WP_054695568.1.
- (S)-3-Hydroxytetradecanoyl-CoA + NAD+ -> 3-Oxotetradecanoyl-CoA + H+ + NADH in the cytosol. 3-hydroxyacyl-CoA dehydrogenase (3-oxotetradecanoyl-CoA) (EC 1.1.1.35), encoded by WP_054693235.1 or WP_054698109.1.
- 3-Oxooctadecanoyl-CoA + H+ + NADH <-> (S)-3-Hydroxyoctadecanoyl-CoA + NAD+ in the cytosol. 3-hydroxyacyl-CoA dehydrogenase (3-oxooctadecanoyl-CoA), peroxisomal (EC 1.1.1.35), encoded by WP_054693208.1 or WP_054695568.1.
- (S)-3-Hydroxyoctadecanoyl-CoA + NAD+ -> 3-Oxooctadecanoyl-CoA + H+ + NADH in the cytosol. 3-hydroxyacyl-CoA dehydrogenase (3-oxooctadecanoyl-CoA) (EC 1.1.1.35), encoded by WP_054698109.1.

Genes: WP_054692676.1, WP_054697299.1, WP_054697302.1, WP_083453807.1, WP_054696437.1, WP_054692298.1, WP_054695363.1, WP_054693227.1, WP_054694266.1, WP_054694617.1, WP_054695285.1, WP_054695406.1, WP_054696269.1, WP_054698109.1, WP_083453936.1, WP_054696502.1, WP_054693208.1, WP_054695568.1, WP_054693235.1, WP_054697289.1, WP_054697295.1